L-lysine degradation via saccharopine pathway in Urechidicola croceus

Class: Amino-acid degradation. Proteins placed by automatic annotation (unreviewed entries).

Sub-pathway: glutaryl-CoA from L-lysine
Step 6 of 6: dihydrolipoyllysine-residue succinyltransferase (EC 2.3.1.61). Genes: LPB138_12285 (A0A1D8P9X6)
  N(6)-[(R)-dihydrolipoyl]-L-lysyl-[protein] + succinyl-CoA = N(6)-[(R)-S(8)-succinyldihydrolipoyl]-L-lysyl-[protein] + CoA [RHEA:15213]
